Ectoine biosynthesis in Amycolatopsis coloradensis

Class: Amine and polyamine biosynthesis. Proteins placed by automatic annotation (unreviewed entries).

Sub-pathway: L-ectoine from L-aspartate 4-semialdehyde
Step 1 of 3: diaminobutyrate--2-oxoglutarate transaminase (EC 2.6.1.76). Genes: BS329_10010 (A0A1R0KVW1)
  L-2,4-diaminobutanoate + 2-oxoglutarate = L-aspartate 4-semialdehyde + L-glutamate [RHEA:11160]
Step 2 of 3: diaminobutyrate acetyltransferase (EC 2.3.1.178). Genes: ectA (BS329_10005, A0A1R0KW28)
  L-2,4-diaminobutanoate + acetyl-CoA = (2S)-4-acetamido-2-aminobutanoate + CoA + H(+) [RHEA:16901]
Step 3 of 3: ectoine synthase (EC 4.2.1.108). Genes: ectC (BS329_10015, A0A1R0KVU7)
  (2S)-4-acetamido-2-aminobutanoate = L-ectoine + H2O [RHEA:17281]
